XMP biosynthesis via de novo pathway in Pseudochryseolinea flava

Class: Purine metabolism. Proteins placed by automatic annotation (unreviewed entries).

Sub-pathway: XMP from IMP
Step 1 of 1: IMP dehydrogenase (EC 1.1.1.205). Genes: guaB (DQQ10_05025, A0A364Y8N4)
  IMP + NAD(+) + H2O = XMP + NADH + H(+) [RHEA:11708]
